MapMan bin: Cellular respiration > glycolysis > cytosolic glycolysis > fructose-bisphosphate aldolase (FBA)
Species: Aquilegia oxysepala
Database: MapMan bin assignment (PLAZA 5.0)
Identifier: 2.1.1.2
Parent bin: Cellular respiration > glycolysis > cytosolic glycolysis

Genes assigned to this bin (3):
- Aqoxy327s001
- Aqoxy4G02310
- Aqoxy4G02883
